A KEGG organism pathway
Organism: Nipponia nippon (crested ibis) (Eukaryotes > Animals > Birds > other Neoaves)
Genes are placed on KEGG's reference pathway by orthology. The organism may not use every step.

Reactions:
1D-myo-Inositol 3-phosphate => myo-Inositol. 1D-myo-Inositol 3-phosphate + H2O <=> myo-Inositol + Orthophosphate (R01187, EC 3.1.3.25). Catalysed by myo-inositol-1(or 4)-monophosphatase: IMPA2 (104017689), IMPA1 (104018662).
1-Phosphatidyl-D-myo-inositol => 1,2-Diacyl-sn-glycerol + Inositol 1-phosphate. 1-Phosphatidyl-D-myo-inositol + H2O <=> Inositol 1-phosphate + 1,2-Diacyl-sn-glycerol (R03332, EC 3.1.4.11). Catalysed by phosphatidylinositol phospholipase C, gamma-1: PLCG1 (104009589), 104020599; phosphatidylinositol phospholipase C, delta: PLCD4 (104010071), PLCD3 (104018910), PLCD1 (104021751); phosphatidylinositol phospholipase C, beta: PLCB2 (104020525), PLCB4 (104022433), PLCB1 (104022482); phosphatidylinositol phospholipase C, gamma-2: PLCG2 (104014569); phosphatidylinositol phospholipase C, epsilon: PLCE1 (104013033); phosphatidylinositol phospholipase C, zeta: PLCZ1 (104017952).
Inositol 1-phosphate => myo-Inositol. Inositol 1-phosphate + H2O <=> myo-Inositol + Orthophosphate (R01185, EC 3.1.3.25). Catalysed by myo-inositol-1(or 4)-monophosphatase: IMPA2, IMPA1.
1,2-Diacyl-sn-glycerol => Phosphatidate. ATP + 1,2-Diacyl-sn-glycerol <=> ADP + Phosphatidate (R02240, EC 2.7.1.107). Catalysed by diacylglycerol kinase (ATP): DGKD (104008580), DGKB (104009210), 104010650, DGKH (104010924), DGKQ (104011950), DGKI (104012389), DGKK (104012631), DGKE (104014383), DGKZ (104020462).
Phosphatidate => CDP-diacylglycerol. CTP + Phosphatidate <=> Diphosphate + CDP-diacylglycerol (R01799, EC 2.7.7.41). Catalysed by phosphatidate cytidylyltransferase: CDS2 (104017523), CDS1 (104021574).
1-Phosphatidyl-D-myo-inositol => 1-Phosphatidyl-1D-myo-inositol 4-phosphate. ATP + 1-Phosphatidyl-D-myo-inositol <=> ADP + 1-Phosphatidyl-1D-myo-inositol 4-phosphate (R03361, EC 2.7.1.67). Catalysed by phosphatidylinositol 4-kinase A: PI4KA (104009712); phosphatidylinositol 4-kinase type 2: PI4K2A (104013645), PI4K2B (104021061); phosphatidylinositol 4-kinase B: PI4KB (104014423).
1-Phosphatidyl-1D-myo-inositol 4-phosphate => 1-Phosphatidyl-D-myo-inositol 4,5-bisphosphate. ATP + 1-Phosphatidyl-1D-myo-inositol 4-phosphate <=> ADP + 1-Phosphatidyl-D-myo-inositol 4,5-bisphosphate (R03469, EC 2.7.1.68). Catalysed by 1-phosphatidylinositol-4-phosphate 5-kinase: PIP5K1B (104008676), PIP5K1A (104014454), PIP5K1C (104019631).
1-Phosphatidyl-D-myo-inositol 4,5-bisphosphate => D-myo-Inositol 1,4,5-trisphosphate + 1,2-Diacyl-sn-glycerol. 1-Phosphatidyl-D-myo-inositol 4,5-bisphosphate + H2O <=> D-myo-Inositol 1,4,5-trisphosphate + 1,2-Diacyl-sn-glycerol (R03435, EC 3.1.4.11). Catalysed by phosphatidylinositol phospholipase C, gamma-1: PLCG1, 104020599; phosphatidylinositol phospholipase C, delta: PLCD4, PLCD3, PLCD1; phosphatidylinositol phospholipase C, beta: PLCB2, PLCB4, PLCB1; phosphatidylinositol phospholipase C, gamma-2: PLCG2; phosphatidylinositol phospholipase C, epsilon: PLCE1; phosphatidylinositol phospholipase C, zeta: PLCZ1.
D-myo-Inositol 1,4,5-trisphosphate => 1D-myo-Inositol 1,4-bisphosphate. D-myo-Inositol 1,4,5-trisphosphate + H2O <=> 1D-myo-Inositol 1,4-bisphosphate + Orthophosphate (R03394, EC 3.1.3.56). Catalysed by inositol polyphosphate 5-phosphatase INPP5A: INPP5A (104013867).
myo-Inositol 4-phosphate => myo-Inositol. myo-Inositol 4-phosphate + H2O <=> myo-Inositol + Orthophosphate (R01186, EC 3.1.3.25). Catalysed by myo-inositol-1(or 4)-monophosphatase: IMPA2, IMPA1.
D-myo-Inositol 1,4,5-trisphosphate => 1D-myo-Inositol 1,3,4,5-tetrakisphosphate. ATP + D-myo-Inositol 1,4,5-trisphosphate <=> ADP + 1D-myo-Inositol 1,3,4,5-tetrakisphosphate (R03433, EC 2.7.1.127). Catalysed by 1D-myo-inositol-triphosphate 3-kinase: ITPKB (104019288), ITPKA (104020355).
1D-myo-Inositol 1,3,4,5-tetrakisphosphate => 1D-myo-Inositol 1,3,4-trisphosphate. 1D-myo-Inositol 1,3,4,5-tetrakisphosphate + H2O <=> 1D-myo-Inositol 1,3,4-trisphosphate + Orthophosphate (R03430, EC 3.1.3.56). Catalysed by inositol polyphosphate 5-phosphatase INPP5A: INPP5A.
1D-myo-Inositol 1,3,4-trisphosphate => 1D-myo-Inositol 1,3,4,6-tetrakisphosphate. ATP + 1D-myo-Inositol 1,3,4-trisphosphate <=> ADP + 1D-myo-Inositol 1,3,4,6-tetrakisphosphate (R03429, EC 2.7.1.159). Catalysed by inositol-1,3,4-trisphosphate 5/6-kinase / inositol-tetrakisphosphate 1-kinase: ITPK1 (104022228).
1D-myo-Inositol 1,3,4,6-tetrakisphosphate => 1D-myo-Inositol 1,3,4,5,6-pentakisphosphate. ATP + 1D-myo-Inositol 1,3,4,6-tetrakisphosphate <=> ADP + 1D-myo-Inositol 1,3,4,5,6-pentakisphosphate (R03478, EC 2.7.1.140). Catalysed by inositol-polyphosphate multikinase: IPMK (104013568).
1D-myo-Inositol 1,3,4,5,6-pentakisphosphate => Phytic acid. Phytic acid + ADP <=> 1D-myo-Inositol 1,3,4,5,6-pentakisphosphate + ATP (R05202, EC 2.7.1.158). Catalysed by inositol-pentakisphosphate 2-kinase: IPPK (104022956).
Phytic acid => 1-Diphosinositol pentakisphosphate. ATP + Phytic acid <=> ADP + 1-Diphosinositol pentakisphosphate (R05799, EC 2.7.4.24). Catalysed by inositol-hexakisphosphate/diphosphoinositol-pentakisphosphate 1-kinase: PPIP5K2 (104010296), PPIP5K1 (104017168).
1-Diphosinositol pentakisphosphate => 1D-myo-Inositol 1,5-bis(diphosphate) 2,3,4,6-tetrakisphosphate. ATP + 1-Diphosinositol pentakisphosphate <=> ADP + 1D-myo-Inositol 1,5-bis(diphosphate) 2,3,4,6-tetrakisphosphate (R10548, EC 2.7.4.21). Catalysed by inositol-hexakisphosphate 5-kinase: IP6K3 (104013166), IP6K2 (104022659), IP6K1 (104022945).
Phytic acid => 5-PP-InsP5. ATP + Phytic acid <=> ADP + 5-PP-InsP5 (R09087, EC 2.7.4.21). Catalysed by inositol-hexakisphosphate 5-kinase: IP6K3, IP6K2, IP6K1.
5-PP-InsP5 => 1D-myo-Inositol 1,5-bis(diphosphate) 2,3,4,6-tetrakisphosphate. ATP + 5-PP-InsP5 <=> ADP + 1D-myo-Inositol 1,5-bis(diphosphate) 2,3,4,6-tetrakisphosphate (R08964, EC 2.7.4.24). Catalysed by inositol-hexakisphosphate/diphosphoinositol-pentakisphosphate 1-kinase: PPIP5K2, PPIP5K1.
1D-myo-Inositol 1,3,4-trisphosphate => D-myo-Inositol 1,3-bisphosphate. 1D-myo-Inositol 1,3,4-trisphosphate + H2O <=> D-myo-Inositol 1,3-bisphosphate + Orthophosphate (R10950, EC 3.1.3.66). Catalysed by inositol polyphosphate-4-phosphatase: INPP4B (104015954), INPP4A (104019323).
D-myo-Inositol 1,3-bisphosphate => Inositol 1-phosphate. D-myo-Inositol 1,3-bisphosphate + H2O <=> Inositol 1-phosphate + Orthophosphate (R03330, EC 3.1.3.64). Catalysed by myotubularin: MTM1 (104019075).
1D-myo-Inositol 1,3,4,5-tetrakisphosphate => 1D-myo-Inositol 1,3,4,5,6-pentakisphosphate. ATP + 1D-myo-Inositol 1,3,4,5-tetrakisphosphate <=> ADP + 1D-myo-Inositol 1,3,4,5,6-pentakisphosphate (R10953, EC 2.7.1.151). Catalysed by inositol-polyphosphate multikinase: IPMK.
D-myo-Inositol 1,4,5-trisphosphate => 1D-myo-Inositol 1,4,5,6-tetrakisphosphate. ATP + D-myo-Inositol 1,4,5-trisphosphate <=> ADP + 1D-myo-Inositol 1,4,5,6-tetrakisphosphate (R05800, EC 2.7.1.151). Catalysed by inositol-polyphosphate multikinase: IPMK.
1D-myo-Inositol 1,4,5,6-tetrakisphosphate => 1D-myo-Inositol 1,3,4,5,6-pentakisphosphate. ATP + 1D-myo-Inositol 1,4,5,6-tetrakisphosphate <=> ADP + 1D-myo-Inositol 1,3,4,5,6-pentakisphosphate (R05801, EC 2.7.1.151). Catalysed by inositol-polyphosphate multikinase: IPMK.
1-Phosphatidyl-D-myo-inositol 4,5-bisphosphate => 1-Phosphatidyl-1D-myo-inositol 4-phosphate. 1-Phosphatidyl-D-myo-inositol 4,5-bisphosphate + H2O <=> 1-Phosphatidyl-1D-myo-inositol 4-phosphate + Orthophosphate (R04404, EC 3.1.3.36). Catalysed by inositol polyphosphate 5-phosphatase INPP5B/F: OCRL (104012637), INPP5B (104017915); inositol polyphosphate 5-phosphatase INPP5E: INPP5E (104023206); synaptojanin: SYNJ2 (104008794), SYNJ1 (104020117).
1-Phosphatidyl-1D-myo-inositol 4-phosphate => 1-Phosphatidyl-1D-myo-inositol 3,4-bisphosphate. ATP + 1-Phosphatidyl-1D-myo-inositol 4-phosphate <=> ADP + 1-Phosphatidyl-1D-myo-inositol 3,4-bisphosphate (R05795, EC 2.7.1.154). Catalysed by phosphatidylinositol-4-phosphate 3-kinase: PIK3C2A (104010656), PIK3C2B (104013205), PIK3C2G (104017951); phosphoinositide-3-kinase regulatory subunit alpha/beta/delta: PIK3R3 (104015409), PIK3R2 (104018715).
1-Phosphatidyl-1D-myo-inositol 3,4-bisphosphate => 1-Phosphatidyl-1D-myo-inositol 3-phosphate. D-myo-Inositol 3,4-bisphosphate + H2O <=> 1D-myo-Inositol 3-phosphate + Orthophosphate (R04372, EC 3.1.3.66). Catalysed by inositol polyphosphate-4-phosphatase: INPP4B, INPP4A.
1-Phosphatidyl-1D-myo-inositol 3-phosphate => 1-Phosphatidyl-D-myo-inositol. 1-Phosphatidyl-1D-myo-inositol 3-phosphate + H2O <=> 1-Phosphatidyl-D-myo-inositol + Orthophosphate (R03363, EC 3.1.3.64, 3.1.3.67). Catalysed by myotubularin: MTM1; phosphatidylinositol-3,4,5-trisphosphate 3-phosphatase and dual-specificity protein phosphatase PTEN: PTEN (104013521).
1-Phosphatidyl-D-myo-inositol => 1-Phosphatidyl-1D-myo-inositol 3-phosphate. ATP + 1-Phosphatidyl-D-myo-inositol <=> ADP + 1-Phosphatidyl-1D-myo-inositol 3-phosphate (R03362, EC 2.7.1.154). Catalysed by phosphatidylinositol-4-phosphate 3-kinase: PIK3C2A, PIK3C2B, PIK3C2G; phosphoinositide-3-kinase regulatory subunit alpha/beta/delta: PIK3R3, PIK3R2.
1-Phosphatidyl-1D-myo-inositol 3-phosphate => 1-Phosphatidyl-1D-myo-inositol 3,5-bisphosphate. ATP + 1-Phosphatidyl-1D-myo-inositol 3-phosphate <=> ADP + 1-Phosphatidyl-1D-myo-inositol 3,5-bisphosphate (R05802, EC 2.7.1.150). Catalysed by 1-phosphatidylinositol-3-phosphate 5-kinase: PIKFYVE (104010224).
1-Phosphatidyl-1D-myo-inositol 3,5-bisphosphate => 1-Phosphatidyl-1D-myo-inositol 5-phosphate. 1-Phosphatidyl-1D-myo-inositol 3,5-bisphosphate + H2O <=> 1-Phosphatidyl-1D-myo-inositol 5-phosphate + Orthophosphate (R10928, EC 3.1.3.95). Catalysed by myotubularin: MTM1; myotubularin-related protein 1/2: MTMR2 (104017336), MTMR1 (104019076); myotubularin-related protein 3/4: MTMR3 (104010587), MTMR4 (104012429); myotubularin-related protein 6/7/8: MTMR7 (104020835), MTMR8 (104021110), MTMR6 (104023094); myotubularin-related protein 14: MTMR14 (104016971).
1-Phosphatidyl-1D-myo-inositol 5-phosphate => 1-Phosphatidyl-D-myo-inositol 4,5-bisphosphate. ATP + 1-Phosphatidyl-1D-myo-inositol 5-phosphate <=> ADP + 1-Phosphatidyl-D-myo-inositol 4,5-bisphosphate (R05803, EC 2.7.1.149). Catalysed by 1-phosphatidylinositol-5-phosphate 4-kinase: PIP4K2B (104011881), PIP4K2A (104016195), PIP4K2C (104020513).
1-Phosphatidyl-D-myo-inositol 4,5-bisphosphate => Phosphatidylinositol-3,4,5-trisphosphate. ATP + 1-Phosphatidyl-D-myo-inositol 4,5-bisphosphate <=> ADP + Phosphatidylinositol-3,4,5-trisphosphate (R04545, EC 2.7.1.153). Catalysed by phosphatidylinositol-4,5-bisphosphate 3-kinase catalytic subunit alpha/beta/delta: PIK3CD (104008980), PIK3CA (104019595), PIK3CB (104023668); phosphoinositide-3-kinase regulatory subunit alpha/beta/delta: PIK3R3, PIK3R2.
Phosphatidylinositol-3,4,5-trisphosphate => 1-Phosphatidyl-D-myo-inositol 4,5-bisphosphate. Phosphatidylinositol-3,4,5-trisphosphate + H2O <=> 1-Phosphatidyl-D-myo-inositol 4,5-bisphosphate + Orthophosphate (R04513, EC 3.1.3.67). Catalysed by phosphatidylinositol-3,4,5-trisphosphate 3-phosphatase and dual-specificity protein phosphatase PTEN: PTEN.
1-Phosphatidyl-D-myo-inositol 4,5-bisphosphate => 1-Phosphatidyl-1D-myo-inositol 5-phosphate. 1-Phosphatidyl-D-myo-inositol 4,5-bisphosphate + H2O <=> 1-Phosphatidyl-1D-myo-inositol 5-phosphate + Orthophosphate (R08981, EC 3.1.3.78). Catalysed by phosphatidylinositol-4,5-bisphosphate 4-phosphatase: PIP4P2 (104016500).
Phosphatidylinositol-3,4,5-trisphosphate => 1-Phosphatidyl-1D-myo-inositol 3,4-bisphosphate. Phosphatidylinositol-3,4,5-trisphosphate + H2O <=> 1-Phosphatidyl-1D-myo-inositol 3,4-bisphosphate + Orthophosphate (R09827, EC 3.1.3.36, 3.1.3.86). Catalysed by inositol polyphosphate 5-phosphatase INPP5B/F: OCRL, INPP5B; phosphatidylinositol-3,4,5-trisphosphate 5-phosphatase 1: INPP5D (104008603); phosphatidylinositol-3,4,5-trisphosphate 5-phosphatase 2: INPPL1 (104011872), 104012926; inositol polyphosphate 5-phosphatase INPP5E: INPP5E; synaptojanin: SYNJ2, SYNJ1.
1-Phosphatidyl-1D-myo-inositol 3,4-bisphosphate => 1-Phosphatidyl-1D-myo-inositol 4-phosphate. 1-Phosphatidyl-1D-myo-inositol 3,4-bisphosphate + H2O <=> 1-Phosphatidyl-1D-myo-inositol 4-phosphate + Orthophosphate (R06875, EC 3.1.3.64). Catalysed by myotubularin: MTM1.
1-Phosphatidyl-1D-myo-inositol 4-phosphate => 1,2-Diacyl-sn-glycerol + 1D-myo-Inositol 1,4-bisphosphate. 1-Phosphatidyl-1D-myo-inositol 4-phosphate + H2O <=> 1D-myo-Inositol 1,4-bisphosphate + 1,2-Diacyl-sn-glycerol (R10952, EC 3.1.4.11). Catalysed by phosphatidylinositol phospholipase C, gamma-1: PLCG1, 104020599; phosphatidylinositol phospholipase C, delta: PLCD4, PLCD3, PLCD1; phosphatidylinositol phospholipase C, beta: PLCB2, PLCB4, PLCB1; phosphatidylinositol phospholipase C, gamma-2: PLCG2; phosphatidylinositol phospholipase C, epsilon: PLCE1; phosphatidylinositol phospholipase C, zeta: PLCZ1.
1-Phosphatidyl-1D-myo-inositol 4-phosphate => 1-Phosphatidyl-D-myo-inositol. 1-Phosphatidyl-1D-myo-inositol 4-phosphate + H2O <=> 1-Phosphatidyl-D-myo-inositol + Orthophosphate (R11680, EC 3.1.3.-). Catalysed by phosphatidylinositol 4-phosphatase: SACM1L (104012167); phosphatidylinositol 4-phosphatase: INPP5F (104022359).
1-Phosphatidyl-D-myo-inositol => 1-Phosphatidyl-1D-myo-inositol 5-phosphate. ATP + 1-Phosphatidyl-D-myo-inositol <=> ADP + 1-Phosphatidyl-1D-myo-inositol 5-phosphate (R10951, EC 2.7.1.150). Catalysed by 1-phosphatidylinositol-3-phosphate 5-kinase: PIKFYVE.

Other genes on the map:
BPNT2 (104019786): inositol monophosphatase 3 [K15759; EC 3.1.3.7]
ITPR1 (104016945): inositol 1,4,5-trisphosphate receptor type 1 isoform X1 [K04958]
ITPR2 (104012694): inositol 1,4,5-trisphosphate receptor type 2 [K04959]
ITPR3 (104013165): inositol 1,4,5-trisphosphate receptor type 3 [K04960]
PRKCA (104014361): protein kinase [K02677; EC 2.7.11.13]

Compounds on the reference map, across all species:
Calcium cation; myo-Inositol; CDP-diacylglycerol; Phosphatidate; 1,2-Diacyl-sn-glycerol; Inositol 1-phosphate; 1-Phosphatidyl-D-myo-inositol; Phytic acid; 1D-myo-Inositol 1,4-bisphosphate; 1D-myo-Inositol 1,3,4-trisphosphate; D-myo-Inositol 1,4,5-trisphosphate; 1D-myo-Inositol 1,3,4,5-tetrakisphosphate; 1-Phosphatidyl-1D-myo-inositol 4-phosphate; 1D-myo-Inositol 1,3,4,5,6-pentakisphosphate; myo-Inositol 4-phosphate; 1D-myo-Inositol 3-phosphate; D-myo-Inositol 1,3-bisphosphate; D-myo-Inositol 3,4-bisphosphate; 1D-myo-Inositol 1,3,4,6-tetrakisphosphate; 1-Phosphatidyl-1D-myo-inositol 3-phosphate; 1-Phosphatidyl-D-myo-inositol 4,5-bisphosphate; Phosphatidylinositol-3,4,5-trisphosphate; 1-Diphosinositol pentakisphosphate; 5-PP-InsP5; 1-Phosphatidyl-1D-myo-inositol 3,4-bisphosphate; 1D-myo-Inositol 1,4,5,6-tetrakisphosphate; 1-Phosphatidyl-1D-myo-inositol 3,5-bisphosphate; 1-Phosphatidyl-1D-myo-inositol 5-phosphate; 1D-myo-Inositol 1,5-bis(diphosphate) 2,3,4,6-tetrakisphosphate

The pathway described above: Phosphatidylinositol signaling system - Nipponia nippon (crested ibis)
KEGG pathway nni04070
Class: Environmental Information Processing > Signal transduction

Related pathways:
Calcium signaling pathway; Endocytosis; Focal adhesion
